Fatty acid elongation in Gorilla gorilla gorilla
Subsystem of Path2Models BMID000000142517, a genome-scale metabolic model of Gorilla gorilla gorilla. It holds 32 reactions and 39 genes.
The model assigns no subsystems; reactions are grouped by the KEGG pathway of their KEGG reaction, so a group may be only a fragment of its pathway. Arrows are two-way because the pipeline did not curate directions.

reaction | equation | compartment | EC | gene rule | PMID
MNXR14765_i: hexadecanoyl-CoA:NADP+ trans-2-oxidoreductase | H(+) + (E)-hexadec-2-enoyl-CoA + NADPH <-> NADP(+) + palmitoyl-CoA | intracellular | 1.3.1.38, 1.3.1.8 | MECR or ACADL or ACADM or ACADVL or ACOX1 or ACOX3 | -
MNXR15513_i: trans-Tetradec-2-enoyl-CoA reductase | H(+) + NADPH + trans-tetradec-2-enoyl-CoA <-> myristoyl-CoA(4-) + NADP(+) | intracellular | 1.3.1.38, 1.3.1.8 | MECR or ACADL or ACADM or ACADVL or ACOX1 or ACOX3 | -
MNXR15466_i: trans-Dodec-2-enoyl-CoA reductase | H(+) + NADPH + trans-dodec-2-enoyl-CoA(4-) <-> lauroyl-CoA(4-) + NADP(+) | intracellular | 1.3.1.38, 1.3.1.8 | MECR or ACADL or ACADM or ACOX1 or ACOX3 | -
MNXR347_i: Lauroyl-CoA:acetyl-CoA C-acyltransferase | CoA + 3-oxotetradecanoyl-CoA <-> acetyl-CoA(4-) + lauroyl-CoA(4-) | intracellular | 2.3.1.155, 2.3.1.16, 2.3.1.9 | HADHB or ACAA2 or ACAA1 | -
MNXR348_i: myristoyl-CoA:acetylCoA C-myristoyltransferase | CoA + 3-oxopalmitoyl-CoA(4-) <-> acetyl-CoA(4-) + myristoyl-CoA(4-) | intracellular | 2.3.1.155, 2.3.1.16, 2.3.1.9 | HADHB or ACAA2 or ACAA1 | -
MNXR346_i: Decanoyl-CoA:acetyl-CoA C-acyltransferase | CoA + 3-oxolauroyl-CoA <-> acetyl-CoA(4-) + decanoyl-CoA | intracellular | 2.3.1.155, 2.3.1.16, 2.3.1.9 | HADHB or ACAA2 or ACAA1 | -
MNXR345_i: Octanoyl-CoA:acetyl-CoA C-acyltransferase | CoA + 3-oxodecanoyl-CoA <-> acetyl-CoA(4-) + octanoyl-CoA(4-) | intracellular | 2.3.1.155, 2.3.1.16, 2.3.1.9 | HADHB or ACAA2 or ACAA1 | -
MNXR344_i: Hexanoyl-CoA:acetyl-CoA C-acyltransferase | CoA + 3-oxooctanoyl-CoA <-> acetyl-CoA(4-) + hexanoyl-CoA | intracellular | 2.3.1.155, 2.3.1.16, 2.3.1.9 | HADHB or ACAA2 or ACAA1 | -
MNXR343_i: butanoyl-CoA:acetyl-CoA C-butanoyltransferase | CoA + 3-oxohexanoyl-CoA <-> acetyl-CoA(4-) + butanoyl-CoA | intracellular | 2.3.1.155, 2.3.1.16, 2.3.1.9 | HADHB or ACAA2 or ACAT2 or ACAT1 or ACAA1 | -
MNXR55665_i: Acyl-CoA:acetyl-CoA C-acyltransferase | CoA + 3-oxo-fatty acyl-CoA <-> acetyl-CoA(4-) + acyl-CoA | intracellular | 2.3.1.16 | HADHB or ACAA2 | -
MNXR47439_i: acyl-CoA:NADP+ 2-oxidoreductase | H(+) + trans-2,3-didehydroacyl-CoA + NADPH <-> acyl-CoA + NADP(+) | intracellular | 1.3.1.37, 1.3.1.38, 1.3.1.8, 1.3.1.93 | MECR | -
MNXR61150_i: long-chain fatty-acyl-CoA hydrolase | H2O + acyl-CoA <-> CoA + oleate | intracellular | 3.1.2.2 | ACOT7 or ACOT2 or ACOT4 | -
MNXR61141_i: acyl-CoA:malonyl-CoA C-acyltransferase (decarboxylating) | CoA + CO(2) + 3-oxo-fatty acyl-CoA <-> malonyl-CoA(5-) + acyl-CoA | intracellular | 2.3.1.199 | ELOVL5 or ELOVL4 or ELOVL3 or ELOVL2 or ELOVL6 or ELOVL1 or ELOVL7 | -
MNXR15771_i: trans-Dec-2-enoyl-CoA reductase | H(+) + trans-dec-2-enoyl-CoA + NADPH <-> decanoyl-CoA + NADP(+) | intracellular | 1.3.1.38, 1.3.1.8 | MECR or ACADL or ACADM or ACOX1 or ACOX3 | -
MNXR11079_i: trans-Oct-2-enoyl-CoA reductase | H(+) + NADPH + trans-oct-2-enoyl-CoA <-> octanoyl-CoA(4-) + NADP(+) | intracellular | 1.3.1.38, 1.3.1.8 | MECR or ACADL or ACADM or ACOX1 or ACOX3 | -
MNXR11078_i: trans-Hex-2-enoyl-CoA reductase | H(+) + NADPH + trans-hex-2-enoyl-CoA <-> NADP(+) + hexanoyl-CoA | intracellular | 1.3.1.38, 1.3.1.8 | MECR or ACADL or ACADSB or ACADS or ACADM or ACOX1 or ACOX3 | -
MNXR48463_i: (3R)-3-Hydroxyacyl-CoA:NADP+ oxidoreductase | H(+) + NADPH + 3-oxo-fatty acyl-CoA <-> NADP(+) + (R)-3-hydroxyacyl-CoA | intracellular | 1.1.1.330, 1.1.1.36 | HSD17B12 | -
MNXR1988_i: Palmitoyl-CoA hydrolase | H2O + palmitoyl-CoA <-> H(+) + palmitate + CoA | intracellular | 3.1.2.2, 3.1.2.22 | 101127127 or PPT1 or ACOT7 or ACOT2 or ACOT4 or LOC101140183 or ACSL3 or ACSL1 or ACSBG2 or ACSL6 or ACSBG1 or ACSL4 or ACSL5 | -
MNXR1871_i: (S)-3-Hydroxyhexadecanoyl-CoA hydro-lyase | H2O + (E)-hexadec-2-enoyl-CoA <-> (S)-3-hydroxypalmitoyl-CoA | intracellular | 4.2.1.17, 4.2.1.74 | HADHA or ECHS1 or EHHADH | -
MNXR2906_i: (S)-3-Hydroxyhexadecanoyl-CoA:NAD+ oxidoreductase | H(+) + NADH(2-) + 3-oxopalmitoyl-CoA(4-) <-> NAD(+) + (S)-3-hydroxypalmitoyl-CoA | intracellular | 1.1.1.211, 1.1.1.35 | HADHA or EHHADH or HADH | -
MNXR2905_i: (S)-3-Hydroxytetradecanoyl-CoA:NAD+ oxidoreductase | H(+) + NADH(2-) + 3-oxotetradecanoyl-CoA <-> (S)-3-hydroxytetradecanoyl-CoA + NAD(+) | intracellular | 1.1.1.211, 1.1.1.35 | HADHA or EHHADH or HADH | -
MNXR1870_i: (S)-3-Hydroxytetradecanoyl-CoA hydro-lyase | H2O + trans-tetradec-2-enoyl-CoA <-> (S)-3-hydroxytetradecanoyl-CoA | intracellular | 4.2.1.17, 4.2.1.74 | HADHA or ECHS1 or EHHADH | -
MNXR2904_i: (S)-3-hydroxydodecanoyl-CoA:NAD+ oxidoreductase | H(+) + NADH(2-) + 3-oxolauroyl-CoA <-> (S)-3-hydroxylauroyl-CoA + NAD(+) | intracellular | 1.1.1.211, 1.1.1.35 | HADHA or EHHADH or HADH | -
MNXR1869_i: (S)-3-Hydroxydodecanoyl-CoA hydro-lyase | H2O + trans-dodec-2-enoyl-CoA(4-) <-> (S)-3-hydroxylauroyl-CoA | intracellular | 4.2.1.17, 4.2.1.74 | HADHA or ECHS1 or EHHADH | -
MNXR2903_i: (S)-hydroxydecanoyl-CoA:NAD+ oxidoreductase | H(+) + NADH(2-) + 3-oxodecanoyl-CoA <-> (S)-3-hydroxydecanoyl-CoA + NAD(+) | intracellular | 1.1.1.211, 1.1.1.35 | HADHA or HADH or EHHADH | -
MNXR1868_i: (S)-Hydroxydecanoyl-CoA hydro-lyase | H2O + trans-dec-2-enoyl-CoA <-> (S)-3-hydroxydecanoyl-CoA | intracellular | 4.2.1.17, 4.2.1.74 | HADHA or ECHS1 or EHHADH | -
MNXR2902_i: (S)-hydroxyoctanoyl-CoA:NAD+ oxidoreductase | H(+) + NADH(2-) + 3-oxooctanoyl-CoA <-> (S)-3-hydroxyoctanoyl-CoA + NAD(+) | intracellular | 1.1.1.211, 1.1.1.35 | HADHA or HADH or EHHADH | -
MNXR1867_i: (S)-Hydroxyoctanoyl-CoA hydro-lyase | H2O + trans-oct-2-enoyl-CoA <-> (S)-3-hydroxyoctanoyl-CoA | intracellular | 4.2.1.17, 4.2.1.74 | HADHA or ECHS1 or EHHADH | -
MNXR2901_i: (S)-hydroxyhexanoyl-CoA:NAD+ oxidoreductase | H(+) + NADH(2-) + 3-oxohexanoyl-CoA <-> (S)-3-hydroxyhexanoyl-CoA + NAD(+) | intracellular | 1.1.1.211, 1.1.1.35 | HADHA or HADH or EHHADH | -
MNXR1866_i: (S)-Hydroxyhexanoyl-CoA hydro-lyase | H2O + trans-hex-2-enoyl-CoA <-> (S)-3-hydroxyhexanoyl-CoA | intracellular | 4.2.1.-, 4.2.1.17, 4.2.1.74 | HADHA or ECHS1 or EHHADH | -
MNXR48207_i: (3S)-3-Hydroxyacyl-CoA:NAD+ oxidoreductase | H(+) + NADH(2-) + 3-oxo-fatty acyl-CoA <-> NAD(+) + (S)-3-hydroxyacyl-CoA | intracellular | 1.1.1.211, 1.1.1.35 | HADH or HADHA | -
MNXR48515_i: (3S)-3-Hydroxyacyl-CoA hydro-lyase | H2O + trans-2,3-didehydroacyl-CoA <-> (S)-3-hydroxyacyl-CoA | intracellular | 4.2.1.134, 4.2.1.17, 4.2.1.74 | HACD2 or HADHA or ECHS1 | -